Organism: Verruconis gallopava. Proteins placed by automatic annotation (unreviewed entries).

Member: 4-hydroxybenzoate polyprenyltransferase (EC 2.5.1.39). Genes: PV09_03892 (A0A0D1XRR0)
  an all-trans-polyprenyl diphosphate + 4-hydroxybenzoate = a 4-hydroxy-3-(all-trans-polyprenyl)benzoate + diphosphate [RHEA:44504]

Pathway: terpenoid biosynthesis (secondary metabolite biosynthesis) in Verruconis gallopava.
